Gut microbiome atlas model msp_1020: Chloroalkane and chloroalkene degradation
Organism: unclassified Lachnospiraceae (metagenomic species pangenome msp_1020)
5 reactions.
The model file names no subsystems; reactions are grouped by the subsystem or pathway that their identifiers have in BiGG, VMH, KEGG or MetaCyc, so a group may be only a fragment of its pathway.

1. Chloroacetaldehyde:NAD+ oxidoreductase (rxn03598), EC 1.2.1.3
   H2O + NAD + 2-Chloroethanal => NADH + 2 H+ + Chloroacetic acid  (cytosol)

2. trans-3-Chloro-2-propene-1-ol:NAD+ oxidoreductase (rxn14054), EC 1.1.1.1
   NAD + trans-3-Chloro-2-propene-1-ol <=> NADH + H+ + 3-Chloroallyl aldehyde  (cytosol)

3. rxn03552, EC 1.2.1.3
   H2O + 3-Chloroallyl aldehyde => 3 H+ + trans-3-Chloroacrylic acid  (cytosol)

4. cis-3-Chloro-2-propene-1-ol:NAD+ oxidoreductase (rxn14089), EC 1.1.1.1
   NAD + cis-3-Chloro-2-propene-1-ol <=> NADH + H+ + cis-3-Chloroallyl aldehyde  (cytosol)

5. rxn06890, EC 1.2.1.3
   H2O + cis-3-Chloroallyl aldehyde => 3 H+ + cis-3-Chloroacrylic acid  (cytosol)